MapMan bin: Multi-process regulation > circadian clock system > core oscillator protein (LHY/CCA1)
Species: Solanum lycopersicum
Database: MapMan bin assignment (PLAZA 5.0)
Identifier: 27.1.1
Parent bin: Multi-process regulation > circadian clock system

Genes assigned to this bin (1):
- LOC101261662 (protein LATE ELONGATED HYPOCOTYL)
